Amino acid metabolism > biosynthesis > glutamate family > histidine > imidazoleglycerol-phosphate synthase
Actinidia chinensis, MapMan bin assignment (PLAZA 5.0)

Identifier: 4.1.1.2.5
Parent bin: Amino acid metabolism > biosynthesis > glutamate family > histidine

Genes assigned to this bin (1):
- Actinidia10742
